AMP biosynthesis via salvage pathway in Serratia oryzae

Class: Purine metabolism. Proteins placed by automatic annotation (unreviewed entries).

Sub-pathway: AMP from ADP
Step 1 of 1: adenylate kinase (EC 2.7.4.3). Genes: adk (BMI79_03730, A0A1S8CM36)
  AMP + ATP = 2 ADP [RHEA:12973]

Sub-pathway: AMP from adenine
Step 1 of 1: adenine phosphoribosyltransferase (EC 2.4.2.7). Genes: apt (BMI79_03705, A0A1S8CNW6)
  AMP + diphosphate = 5-phospho-alpha-D-ribose 1-diphosphate + adenine [RHEA:16609]
